# Protein homeostasis > ubiquitin-proteasome system > ubiquitin-fold protein deconjugation > ubiquitin deconjugation > UBP deubiquitinase activities

Organism: Lolium perenne
Source: MapMan bin assignment (PLAZA 5.0)

Protein homeostasis > ubiquitin-proteasome system > ubiquitin-fold protein deconjugation > ubiquitin deconjugation > UBP deubiquitinase activities > deubiquitinase (UBP1-2) (2):
- V3.Lp_chr5_0G16066
- V3.Lp_chr7_0.1G4012

Protein homeostasis > ubiquitin-proteasome system > ubiquitin-fold protein deconjugation > ubiquitin deconjugation > UBP deubiquitinase activities > deubiquitinase (UBP26) (1):
- V3.Lp_chr4_0G2226

Protein homeostasis > ubiquitin-proteasome system > ubiquitin-fold protein deconjugation > ubiquitin deconjugation > UBP deubiquitinase activities > deubiquitinase (UBP27) (1):
V3.Lp_chr2_0G16784

Protein homeostasis > ubiquitin-proteasome system > ubiquitin-fold protein deconjugation > ubiquitin deconjugation > UBP deubiquitinase activities > deubiquitinase (UBP3-4) (3):
- V3.Lp_chr2_0G21974
- V3.Lp_chr4_0G20220
- V3.Lp_chr4_0G24766

Protein homeostasis > ubiquitin-proteasome system > ubiquitin-fold protein deconjugation > ubiquitin deconjugation > UBP deubiquitinase activities > deubiquitinase (UBP5/8-11) (3):
- V3.Lp_chr2_0G11788
- V3.Lp_chr4_0G16650
- V3.Lp_chr5_0G2764

Protein homeostasis > ubiquitin-proteasome system > ubiquitin-fold protein deconjugation > ubiquitin deconjugation > UBP deubiquitinase activities > deubiquitinase (UBP6-7) (1):
V3.Lp_chr3_0G12396

Protein homeostasis > ubiquitin-proteasome system > ubiquitin-fold protein deconjugation > ubiquitin deconjugation > UBP deubiquitinase activities > deubiquitinase (UBP12-13) (4):
V3.Lp_chr4_0G15272, V3.Lp_chr2_0G11638, V3.Lp_chr5_0G5638, V3.Lp_chr3_0G19702

Protein homeostasis > ubiquitin-proteasome system > ubiquitin-fold protein deconjugation > ubiquitin deconjugation > UBP deubiquitinase activities > deubiquitinase (UBP15-21) (4):
- V3.Lp_chr5_0G14604
- V3.Lp_chr6_0G8468
- V3.Lp_chr7_0.1G11790
- V3.Lp_chr7_0.1G5056

Protein homeostasis > ubiquitin-proteasome system > ubiquitin-fold protein deconjugation > ubiquitin deconjugation > UBP deubiquitinase activities > deubiquitinase (UBP22) (1):
- V3.Lp_chr2_0G22734

Protein homeostasis > ubiquitin-proteasome system > ubiquitin-fold protein deconjugation > ubiquitin deconjugation > UBP deubiquitinase activities > deubiquitinase (UBP23) (2):
- V3.Lp_chr6_0G18414
- V3.Lp_chr7_0.1G1552

Protein homeostasis > ubiquitin-proteasome system > ubiquitin-fold protein deconjugation > ubiquitin deconjugation > UBP deubiquitinase activities > deubiquitinase (UBP24) (1):
V3.Lp_chr2_0G2350

Identifier: 19.2.3.1.1
Parent bin: Protein homeostasis > ubiquitin-proteasome system > ubiquitin-fold protein deconjugation > ubiquitin deconjugation
Child terms with annotated genes: Protein homeostasis > ubiquitin-proteasome system > ubiquitin-fold protein deconjugation > ubiquitin deconjugation > UBP deubiquitinase activities > deubiquitinase (UBP1-2) (2); Protein homeostasis > ubiquitin-proteasome system > ubiquitin-fold protein deconjugation > ubiquitin deconjugation > UBP deubiquitinase activities > deubiquitinase (UBP26) (1); Protein homeostasis > ubiquitin-proteasome system > ubiquitin-fold protein deconjugation > ubiquitin deconjugation > UBP deubiquitinase activities > deubiquitinase (UBP27) (1); Protein homeostasis > ubiquitin-proteasome system > ubiquitin-fold protein deconjugation > ubiquitin deconjugation > UBP deubiquitinase activities > deubiquitinase (UBP3-4) (3); Protein homeostasis > ubiquitin-proteasome system > ubiquitin-fold protein deconjugation > ubiquitin deconjugation > UBP deubiquitinase activities > deubiquitinase (UBP5/8-11) (3); Protein homeostasis > ubiquitin-proteasome system > ubiquitin-fold protein deconjugation > ubiquitin deconjugation > UBP deubiquitinase activities > deubiquitinase (UBP6-7) (1); Protein homeostasis > ubiquitin-proteasome system > ubiquitin-fold protein deconjugation > ubiquitin deconjugation > UBP deubiquitinase activities > deubiquitinase (UBP12-13) (4); Protein homeostasis > ubiquitin-proteasome system > ubiquitin-fold protein deconjugation > ubiquitin deconjugation > UBP deubiquitinase activities > deubiquitinase (UBP15-21) (4); Protein homeostasis > ubiquitin-proteasome system > ubiquitin-fold protein deconjugation > ubiquitin deconjugation > UBP deubiquitinase activities > deubiquitinase (UBP22) (1); Protein homeostasis > ubiquitin-proteasome system > ubiquitin-fold protein deconjugation > ubiquitin deconjugation > UBP deubiquitinase activities > deubiquitinase (UBP23) (2); Protein homeostasis > ubiquitin-proteasome system > ubiquitin-fold protein deconjugation > ubiquitin deconjugation > UBP deubiquitinase activities > deubiquitinase (UBP24) (1)
